Organism: Loktanella salsilacus. Proteins placed by automatic annotation (unreviewed entries).

Member: phosphatidylglycerol--prolipoprotein diacylglyceryl transferase (EC 2.5.1.145). Genes: lgt (SAMN04488004_1168, A0A1I4H4P0)
  L-cysteinyl-[prolipoprotein] + a 1,2-diacyl-sn-glycero-3-phospho-(1'-sn-glycerol) = an S-1,2-diacyl-sn-glyceryl-L-cysteinyl-[prolipoprotein] + sn-glycerol 1-phosphate + H(+) [RHEA:56712]

Pathway: lipoprotein biosynthesis (diacylglyceryl transfer) (protein modification) in Loktanella salsilacus.
